Lipid A biosynthesis in Magnetospirillum magneticum AMB-1

Genome GCF_000009985.1 (Alphaproteobacteria); 9 of 9 orthologous groups present.

- LpxA, Acyl-[acyl carrier protein]--UDP-N-acetylglucosamine O-acyltransferase (COG1043; EC 2.3.1.129): AMB_RS12495 (WP_011384867.1, 263 aa)
- LpxC, UDP-3-O-acyl-N-acetylglucosamine deacetylase (COG0774; EC 3.5.1.108): AMB_RS19510 (WP_231848897.1, 326 aa)
- LpxD, UDP-3-O-[3-hydroxymyristoyl] glucosamine N-acyltransferase (COG1044; EC 2.3.1.191): AMB_RS06885 (WP_231849011.1, 1090 aa), AMB_RS12505 (WP_011384869.1, 339 aa)
- LpxB, Lipid A disaccharide synthetase (COG0763; EC 2.4.1.182): AMB_RS12485 (WP_011384865.1, 390 aa)
- LpxK, Tetraacyldisaccharide-1-P 4'-kinase (Lipid A 4'-kinase) (COG1663; EC 2.7.1.130): AMB_RS20700 (WP_011386443.1, 325 aa)
- KdsA, 3-deoxy-D-manno-octulosonic acid (KDO) 8-phosphate synthase (COG2877; EC 2.5.1.55): AMB_RS09220 (WP_011384227.1, 283 aa)
- KdsB, CMP-2-keto-3-deoxyoctulosonic acid synthetase (COG1212; EC 2.7.7.38): AMB_RS00670 (WP_011382580.1, 255 aa), AMB_RS21095 (WP_011386517.1, 246 aa)
- KdtA, 3-deoxy-D-manno-octulosonic-acid transferase (COG1519; EC 2.4.99.12;EC 2.4.99.13): AMB_RS20695 (WP_011386442.1, 424 aa)
- LpxP, Palmitoleoyl-ACP: Kdo2-lipid-IV acyltransferase (COG1560; EC 2.3.1.242): AMB_RS20705 (WP_011386444.1, 289 aa)
